A KEGG organism pathway
Organism: Balearica regulorum gibbericeps (East African grey crowned-crane) (Eukaryotes > Animals > Birds > other Neoaves)
Projected from a reference pathway through KEGG orthologs, so not all of it need apply to this organism.
Only part of this genome's gene assignments is listed here.

Interactions and regulation (reference wiring, genes placed by orthology)
  Key: -> activation, -| inhibition, => induced expression, =| repressed expression, --- binding, -+- dissociation, ..> indirect effect, -/- lost interaction, ... state change.
  GSK3B -| CCND1/CCND2/CCND3 (phosphorylation)
  TGFB2/TGFB3 -> SMAD2/SMAD3 (indirect effect)
  ATR -> CHEK2 (phosphorylation)
  CHEK2 -| CDC25A (phosphorylation)
  CDC25A -> CDK6; CDK1 (dephosphorylation)
  CDKN2C -| the complex of CDK6 + CCND1/CCND2/CCND3
  the complex of CDK6 + CCND1/CCND2/CCND3 -| RBL1/RBL2 (phosphorylation)
  RBL1/RBL2 -+- the complex of TFDP1/TFDP2/104644037 [TFDP1] + E2F4/E2F5
  GADD45B/GADD45G -> PCNA
  GADD45B/GADD45G -| CCNB1/CCNB2/CCNB3
  PCNA -| the complex of CDK6 + CCND1/CCND2/CCND3
  SFN -| CCNB1/CCNB2/CCNB3
  BUB1 --- BUB3
  the complex of BUB1B + MAD2L1/MAD2L2 + BUB3 -| ANAPC1 group (ANAPC1, ANAPC2, CDC27, ANAPC4, ANAPC5, CDC16, ANAPC7, CDC23, ANAPC10, ANAPC13, ANAPC16)
  the complex of CDC20 + ANAPC1 group -| PTTG1 (ubiquitination)
  the complex of CDC20 + ANAPC1 group -> the complex of FZR1 + ANAPC1 group (indirect effect)
  PTTG1 -| ESPL1
  ESPL1 -| the complex of SMC3 + STAG1/STAG2/104643131 [STAG1_2] + RAD21 + SMC1B
  the complex of FZR1 + ANAPC1 group -| PLK1 (ubiquitination)
  CCNA2/CCNA1 -| E2F3; FZR1 (phosphorylation)
  the complex of CDK7 + CCNH -> CDK1 (phosphorylation)
  the complex of CDK1 + CCNB1/CCNB2/CCNB3 -> PLK1 (phosphorylation)
  the complex of SKP1/CUL1 + SKP2 -| CCNE1/CCNE2 (ubiquitination)
  the complex of TFDP1/TFDP2/104644037 [TFDP1] + E2F3 => CCNE1/CCNE2
  WEE2/WEE1 -| CDK1 (phosphorylation)
  the complex of FBXO5 + ANAPC1 group -| FZR1
  CDC14B/CDC14A -> the complex of FZR1 + ANAPC1 group (dephosphorylation)

Genes
  CDK1 (104632661): cyclin-dependent kinase 1 isoform X1 [K02087; EC 2.7.11.22, 2.7.11.23]
  CDK6 (104633901): cyclin-dependent kinase 6 [K02091; EC 2.7.11.22]
  BUB1 (104634983): mitotic checkpoint serine/threonine-protein kinase BUB1 [K02178; EC 2.7.11.1]
  BUB3 (104630244): cell cycle arrest protein BUB3 [K02180]
  CDK7 (104638955): cyclin-dependent kinase 7 [K02202; EC 2.7.11.22, 2.7.11.23]
  MCM5 (104637173): DNA replication licensing factor MCM5 [K02209; EC 5.6.2.3]
  CDC7 (104635888): cell division cycle 7-related protein kinase [K02214; EC 2.7.11.1]
  ESPL1 (104638330): LOW QUALITY PROTEIN: separin-like [K02365; EC 3.4.22.49]
  MAD2L1 (104630562): mitotic spindle assembly checkpoint protein MAD2 [K02537]
  MCM2 (104641970): DNA replication licensing factor MCM2 [K02540; EC 5.6.2.3]
  MCM3 (104642092): DNA replication licensing factor MCM3 [K02541; EC 5.6.2.3]
  MCM6 (104640664): DNA replication licensing factor MCM6 [K02542; EC 5.6.2.3]
  ORC1 (104641172): origin recognition complex subunit 1 [K02603]
  ORC2 (104633960): origin recognition complex subunit 2 [K02604]
  ORC3 (104633539): origin recognition complex subunit 3 [K02605]
  ORC4 (104641138): origin recognition complex subunit 4 [K02606]
  ORC5 (104640106): origin recognition complex subunit 5 [K02607]
  ORC6 (104629655): origin recognition complex subunit 6 [K02608]
  GSK3B (104632165): glycogen synthase kinase-3 beta [K03083; EC 2.7.11.26]
  SKP1 (104630859): S-phase kinase-associated protein 1 [K03094]
  CUL1 (104633948): cullin 1 [K03347]
  ANAPC1 (104642010): anaphase-promoting complex subunit 1 [K03348]
  ANAPC2 (104635945): anaphase-promoting complex subunit 2 [K03349]
  CDC27 (104637069): anaphase-promoting complex subunit 3 [K03350]
  ANAPC4 (104639149): anaphase-promoting complex subunit 4 [K03351]
  ANAPC5 (104633544): anaphase-promoting complex subunit 5 [K03352]
  CDC16 (104629513): anaphase-promoting complex subunit 6 [K03353]
  ANAPC7 (104635279): anaphase-promoting complex subunit 7 [K03354]
  CDC23 (104629897): anaphase-promoting complex subunit 8 [K03355]
  ANAPC10 (104639339): anaphase-promoting complex subunit 10 [K03357]
  CDC20 (104643855): cell division cycle 20, cofactor of APC complex [K03363]
  FZR1 (104635880): cell division cycle 20-like protein 1, cofactor of APC complex [K03364]
  SKP2 (104640402): S-phase kinase-associated protein 2 [K03875]
  PPP2CB (104630593): serine/threonine-protein phosphatase 2A catalytic subunit beta isoform [K04382; EC 3.1.3.16]
  PPP2CA (104639658): serine/threonine-protein phosphatase 2A catalytic subunit alpha isoform-like [K04382; EC 3.1.3.16]
  GADD45B (104630983): growth arrest and DNA damage-inducible protein GADD45 beta [K04402]
  GADD45G (104638768): growth arrest and DNA damage-inducible protein GADD45 gamma [K04402]
  CREBBP (104636291): CREB-binding protein [K04498; EC 2.3.1.48]
  EP300 (104640440): histone acetyltransferase p300 [K04498; EC 2.3.1.48]
  SMAD2 (104631251): mothers against decapentaplegic homolog 2 [K04500]
  SMAD4 (104634282): mothers against decapentaplegic homolog 4 isoform X1 [K04501]
  CCND1 (104633930): G1/S-specific cyclin-D1 [K04503]
  RBL1 (104629821): retinoblastoma-like protein 1 [K04681]
  E2F4 (104635074): transcription factor E2F4/5 [K04682]
  E2F5 (104639124): transcription factor E2F4/5 [K04682]
  TFDP1 (104637888): transcription factor Dp-1 [K04683]
  104644037: transcription factor Dp-1 [K04683]
  PCNA (104631166): proliferating cell nuclear antigen [K04802]
  CCNB1 (104630409): G2/mitotic-specific cyclin-B1 [K05868]
  HDAC1 (104631831): histone deacetylase 1 [K06067; EC 3.5.1.98]
  HDAC2 (104633665): histone deacetylase 2 [K06067; EC 3.5.1.98]
  ABL1 (104632121): tyrosine-protein kinase ABL1 isoform X1 [K06619; EC 2.7.10.2]
  E2F3 (104634288): transcription factor E2F3 [K06620]
  CDKN2C (104639466): cyclin-dependent kinase inhibitor 2C [K06622]
  CCNE1 (104633503): G1/S-specific cyclin-E1 [K06626]
  CCNE2 (104638769): G1/S-specific cyclin-E1 [K06626]
  CCNA2 (104630771): cyclin-A [K06627]
  CCNA1 (104639184): cyclin-A [K06627]
  CDC45 (104633545): cell division control protein 45 [K06628]
  DBF4 (104640193): protein DBF4 [K06629]
  YWHAE (104635470): 14-3-3 protein epsilon [K06630]
  PLK1 (104638707): serine/threonine-protein kinase PLK1 [K06631; EC 2.7.11.21]
  WEE2 (104629321): wee1-like protein kinase 2 [K06632; EC 2.7.11.1]
  WEE1 (104630701): wee1-like protein kinase [K06632; EC 2.7.11.1]
  CCNH (104629645): cyclin H [K06634]
  PTTG1 (104641373): securin [K06635]
  SMC1B (104639425): structural maintenance of chromosome 1 [K06636]
  BUB1B (104636631): mitotic checkpoint serine/threonine-protein kinase BUB1 beta [K06637; EC 2.7.11.1]
  CDC14B (104629676): dual specificity protein phosphatase CDC14B-like [K06639; EC 3.1.3.16, 3.1.3.48]
  CDC14A (104629969): LOW QUALITY PROTEIN: dual specificity protein phosphatase CDC14A [K06639; EC 3.1.3.16, 3.1.3.48]
  ATR (104633663): LOW QUALITY PROTEIN: serine/threonine-protein kinase ATR [K06640; EC 2.7.11.1]
  CHEK2 (104630198): serine/threonine-protein kinase Chk2 [K06641; EC 2.7.11.1]
  PRKDC (104636170): DNA-dependent protein kinase catalytic subunit [K06642; EC 2.7.11.1]
  MDM2 (104632748): E3 ubiquitin-protein ligase Mdm2 isoform X1 [K06643; EC 2.3.2.27]
  SFN (104630725): stratifin [K06644]
  CDC25A (104638872): M-phase inducer phosphatase 1 [K06645; EC 3.1.3.48]
  SMC3 (104634832): structural maintenance of chromosome 3 (chondroitin sulfate proteoglycan 6) [K06669]
  RAD21 (104643416): cohesin complex subunit SCC1 [K06670]
  STAG1 (104638809): cohesin complex subunit SA-1/2 [K06671]
  STAG2 (104642802): cohesin complex subunit SA-1/2 [K06671]
  104643131: cohesin complex subunit SA-1/2 [K06671]
  TTK (104632842): LOW QUALITY PROTEIN: dual specificity protein kinase TTK [K08866; EC 2.7.12.1]
  TFDP2 (104633985): transcription factor Dp-2 [K09392]
  CCND2 (104631472): G1/S-specific cyclin-D2 [K10151]
  CCND3 (104642325): G1/S-specific cyclin-D3 [K10152]
  FBXO5 (104639204): F-box protein 5 [K10292]
  ZBTB17 (104640835): zinc finger and BTB domain-containing protein 17 [K10500]
  CDT1 (104642616): chromatin licensing and DNA replication factor 1 [K10727]
  ATRX (104643143): transcriptional regulator ATRX [K10779]
  MAU2 (104629934): MAternally affected uncoordination [K11266]
  PDS5A (104632409): sister chromatid cohesion protein PDS5 [K11267]
  PDS5B (104640057): sister chromatid cohesion protein PDS5 [K11267]
  ESCO1 (104637969): N-acetyltransferase [K11268; EC 2.3.1.-]
  DDX11 (104642324): probable ATP-dependent RNA helicase DDX11 [K11273; EC 5.6.2.7]
  KNL1 (104642346): protein CASC5 [K11542]
  NDC80 (104629941): kinetochore protein NDC80 [K11547]
  SGO1 (104631801): shugoshin-like 1 [K11580]
  PPP2R5C (104632666): serine/threonine-protein phosphatase 2A regulatory subunit B' [K11584]
  PPP2R5A (104636673): serine/threonine-protein phosphatase 2A regulatory subunit B' [K11584]
  PPP2R5E (104637510): serine/threonine-protein phosphatase 2A regulatory subunit B' [K11584]
  PPP2R5D (104638600): serine/threonine-protein phosphatase 2A regulatory subunit B' [K11584]
  ANAPC13 (104644135): anaphase-promoting complex subunit 13 [K12456]
  TGFB2 (104643500): transforming growth factor beta-2 [K13376]
  TGFB3 (104630514): transforming growth factor beta-3 [K13377]
  MAD2L2 (104630487): mitotic spindle assembly checkpoint protein MAD2B [K13728]
  YWHAB (104630853): 14-3-3 protein beta/theta/zeta [K16197]
  YWHAQ (104636236): 14-3-3 protein beta/theta/zeta [K16197]
  YWHAG (104639020): 14-3-3 protein gamma/eta [K16198]
  YWHAH (104641959): 14-3-3 protein gamma/eta [K16198]
  RBL2 (104633640): retinoblastoma-like protein 2 [K16332]
  CCNB2 (104636380): G2/mitotic-specific cyclin-B2 [K21770]
  CCNB3 (104637017): G2/mitotic-specific cyclin-B3 [K21771]
  TRIP13 (104629839): pachytene checkpoint protein 2 [K22399]
  SMAD3 (104641766): mothers against decapentaplegic homolog 3 [K23605]
  WAPL (104636468): wings apart-like protein [K25163]
  ANAPC16 (104638004): anaphase-promoting complex subunit 16 [K25229]
  MAD2L1BP (104637063): MAD2L1-binding protein [K26093]
  MTBP (104629265): Mdm2-binding protein [K26116]
  TICRR (104637114): Treslin [K26117]

This pathway is Cell cycle - Balearica regulorum gibbericeps (East African grey crowned-crane).
KEGG pathway breg04110
Class: Cellular Processes > Cell growth and death
